Pathway: Galactose metabolism - Frateuria soli
KEGG pathway fsg00052
Organism: Frateuria soli (Prokaryotes > Bacteria > other Gammaproteobacteria > Frateuria)
The steps and any description are KEGG's general ones. This genome's genes are matched to them by orthology.
Class: Metabolism > Carbohydrate metabolism

Galactose degradation, Leloir pathway, galactose => alpha-D-glucose-1P (module M00632, partly present):
1. D-Galactose <=> alpha-D-Galactose (R10619, EC 5.1.3.3). Catalysed by aldose 1-epimerase: LQ771_14380.
2. alpha-D-Galactose => alpha-D-Galactose 1-phosphate. Reaction R01092. No gene is listed for this step.
3. alpha-D-Galactose 1-phosphate + UDP-glucose <=> UDP-alpha-D-galactose + D-Glucose 1-phosphate. Reaction R00955. No gene is listed for this step.
4. UDP-alpha-D-galactose <=> UDP-glucose. UDP-glucose <=> UDP-alpha-D-galactose (R00291, EC 5.1.3.2). Catalysed by UDP-glucose 4-epimerase: galE (LQ771_00045).

Further reactions:
D-Tagatose 6-phosphate <=> D-Tagatose 1,6-bisphosphate. D-Tagatose 6-phosphate + ATP <=> D-Tagatose 1,6-bisphosphate + ADP (R03236, EC 2.7.1.11). Catalysed by ATP-dependent phosphofructokinase / diphosphate-dependent phosphofructokinase: LQ771_13050.
alpha-D-Glucose <=> alpha-D-Glucose 6-phosphate. ATP + alpha-D-Glucose <=> ADP + alpha-D-Glucose 6-phosphate (R01786, EC 2.7.1.2). Catalysed by glucokinase: glk (LQ771_13700), LQ771_14230.
Sucrose => D-Glucose + D-Fructose. Sucrose + H2O <=> D-Fructose + D-Glucose (R00801, EC 3.2.1.20). Catalysed by alpha-glucosidase: LQ771_06505.
D-Glucose 1-phosphate <=> UDP-glucose. UTP + D-Glucose 1-phosphate <=> Diphosphate + UDP-glucose (R00289, EC 2.7.7.9). Catalysed by UTP--glucose-1-phosphate uridylyltransferase: galU (LQ771_05875).
D-Glucose 1-phosphate <=> alpha-D-Glucose 6-phosphate (R00959, EC 5.4.2.2). Catalysed by phosphomannomutase / phosphoglucomutase: LQ771_14610.
